4-aminobutanoate degradation in Colletotrichum graminicola M1.001

Class: Amino-acid degradation. Proteins placed by automatic annotation (unreviewed entries).

Member: succinate-semialdehyde dehydrogenase (NAD(+)) (EC 1.2.1.24); succinate-semialdehyde dehydrogenase [NAD(P)(+)] (EC 1.2.1.16); succinate-semialdehyde dehydrogenase (NADP(+)) (EC 1.2.1.79). Genes: GLRG_00761 (E3Q3L5), GLRG_06346 (E3QK14)
  succinate semialdehyde + NAD(+) + H2O = succinate + NADH + 2 H(+) [RHEA:13217]
  succinate semialdehyde + NADP(+) + H2O = succinate + NADPH + 2 H(+) [RHEA:13213]
